A KEGG organism pathway
Organism: Streptomyces lunaelactis (Prokaryotes > Bacteria > Actinomycetota > Streptomyces)
The steps and any description are KEGG's general ones. This genome's genes are matched to them by orthology.

Reaction sequence 1:
Step 1: Nitrate => Nitrite. Nitrite + Acceptor + H2O <=> Nitrate + Reduced acceptor (R00798, EC 1.7.99.-). Catalysed by assimilatory nitrate reductase electron transfer subunit: SLUN_12610; nitrate reductase / nitrite oxidoreductase, alpha subunit: SLUN_03435; nitrate reductase / nitrite oxidoreductase, beta subunit: narH (SLUN_03440); assimilatory nitrate reductase catalytic subunit: SLUN_12580; nitrate reductase gamma subunit: narI (SLUN_03450). Alternatively: Nitrate + Hydroquinone <=> Nitrite + Quinone + H2O (R09497, EC 1.7.5.1). Catalysed by nitrate reductase / nitrite oxidoreductase, alpha subunit: SLUN_03435; nitrate reductase / nitrite oxidoreductase, beta subunit: narH; nitrate reductase gamma subunit: narI.
Step 2: Nitrite => Ammonia. Ammonia + 3 NAD+ + 2 H2O <=> Nitrite + 3 NADH + 3 H+ (R00787, EC 1.7.1.15). Catalysed by nitrite reductase (NADH) large subunit: SLUN_12615; nitrite reductase (NADH) small subunit: nirD (SLUN_12620).

Further reactions:
Carbamoyl phosphate => Carbamate. ATP + Carbamate <=> ADP + Carbamoyl phosphate (R01395, EC 2.7.2.2). Catalysed by carbamate kinase: SLUN_35500.
Ammonia => L-Glutamine. ATP + L-Glutamate + Ammonia <=> ADP + Orthophosphate + L-Glutamine (R00253, EC 6.3.1.2). Catalysed by glutamine synthetase: SLUN_04720, SLUN_07415, glnA (SLUN_10775), SLUN_10870, glnA (SLUN_11070), SLUN_38515.
L-Glutamate <=> Ammonia. L-Glutamate + NAD+ + H2O <=> 2-Oxoglutarate + Ammonia + NADH + H+ (R00243, EC 1.4.1.2, 1.4.1.3). Catalysed by glutamate dehydrogenase (NAD(P)+): SLUN_34280; glutamate dehydrogenase: SLUN_15295.
L-Glutamate <=> Ammonia. L-Glutamate + NADP+ + H2O <=> 2-Oxoglutarate + Ammonia + NADPH + H+ (R00248, EC 1.4.1.13, 1.4.1.3). Catalysed by glutamate dehydrogenase (NAD(P)+): SLUN_34280; glutamate synthase (NADPH) large chain: SLUN_09905; glutamate synthase (NADPH) small chain: gltD (SLUN_09900), gltD (SLUN_36665).
L-Glutamine => L-Glutamate. 2 L-Glutamate + NADP+ <=> L-Glutamine + 2-Oxoglutarate + NADPH + H+ (R00114, EC 1.4.1.13). Catalysed by glutamate synthase (NADPH) large chain: SLUN_09905; glutamate synthase (NADPH) small chain: gltD.
CO2 => HCO3-. HCO3- + H+ <=> CO2 + H2O (R10092, EC 4.2.1.1). Catalysed by carbonic anhydrase: SLUN_02925, SLUN_10245, SLUN_21960.
2-Nitropropane => Nitrite. Ethylnitronate + Oxygen + Reduced FMN <=> Acetaldehyde + Nitrite + FMN + H2O (R00025, EC 1.13.12.16). Catalysed by nitronate monooxygenase: SLUN_00725, SLUN_12860.
Nitrile => Ammonia. Nitrile + 2 H2O <=> Carboxylate + Ammonia (R00540, EC 3.5.5.1). Catalysed by nitrilase: SLUN_04650.

Other genes on the map:
SLUN_03425: MFS transporter [K02575]
SLUN_15175: MFS transporter [K02575]
SLUN_35670: MFS transporter [K02575]
SLUN_30815: nitrate ABC transporter [K15576]
ntrB (SLUN_30820): nitrate ABC transporter, permease protein [K15577]
SLUN_30825: sulfate ABC transporter ATP-binding protein [K15578; EC 7.3.2.4]

This pathway is Nitrogen metabolism - Streptomyces lunaelactis.
KEGG pathway slk00910
Class: Metabolism > Energy metabolism

The biological process of the nitrogen cycle is a complex interplay among different microorganisms catalyzing different reactions, where nitrogen is found in various oxidation states ranging from +5 in nitrate to -3 in ammonia. The core nitrogen cycle involves four reduction pathways and two oxidation pathways. Nitrogen fixation is the process of reducing atmospheric molecular nitrogen to ammonia, a biologically useful reduced form incorporated into amino acids and other vital compounds. The ability of fixing atmospheric nitrogen by the nitrogenase enzyme complex is present in restricted prokaryotes (diazotrophs). The other reduction pathways are assimilatory nitrate reduction and dissimilatory nitrate reduction both for conversion to ammonia, and denitrification. Denitrification is a respiration in which nitrate or nitrite is reduced as a terminal electron acceptor under low oxygen or anoxic conditions, producing gaseous nitrogen compounds (N2, NO and N2O) to the atmosphere. The two oxidation pathways are nitrification and anaerobic ammonium oxidation (anammox). Nitrification is the oxidation of ammonia (NH3) with oxygen into nitrite followed by the oxidation of nitrite into nitrate. The first step is performed by ammonia-oxidizing microorganisms (e.g., Nitrosomonas and Nitrosococcus) and the second step by nitrite-oxidizing microorganisms (e.g., Nitrobacter). Anammox is a biochemical process of oxidizing ammonium (NH4+) into dinitrogen gas (N2) using nitrite as an electron acceptor. It occurs in the anammoxosome, a membrane bound compartment inside the cytoplasm, of anammox bacteria (e.g., Planctomycetes).

Modules complete in this genome:
Dissimilatory nitrate reduction, nitrate => ammonia (M00530)
